A KEGG organism pathway
Organism: Pseudanabaena sp. ABRG5-3 (Prokaryotes > Bacteria > Cyanobacteriota > Pseudanabaena)
Derived from the reference map by orthology, which does not show that the pathway is active here.

[Genes]
ABRG53_3619: 5-formyltetrahydrofolate cyclo-ligase [K01934; EC 6.3.3.2]
glyA (ABRG53_2655): serine hydroxymethyltransferase [K00600; EC 2.1.2.1]
ABRG53_3941: methionine synthase [K00548; EC 2.1.1.13]

The pathway described above: Folate transport and metabolism - Pseudanabaena sp. ABRG5-3
KEGG pathway pser04981
Class: Organismal Systems > Digestive system
